Organism: Desulfuromusa kysingii. Proteins placed by automatic annotation (unreviewed entries).

Sub-pathway: isopentenyl diphosphate from 1-deoxy-D-xylulose 5-phosphate
Step 1 of 6: 1-deoxy-D-xylulose-5-phosphate reductoisomerase (EC 1.1.1.267). Genes: dxr (SAMN05660420_01127, A0A1H3Y7W5)
  2-C-methyl-D-erythritol 4-phosphate + NADP(+) = 1-deoxy-D-xylulose 5-phosphate + NADPH + H(+) [RHEA:13717]
Step 2 of 6: 2-C-methyl-D-erythritol 4-phosphate cytidylyltransferase (EC 2.7.7.60). Genes: ispD (SAMN05660420_01956, A0A1H4ARX2)
  2-C-methyl-D-erythritol 4-phosphate + CTP + H(+) = 4-CDP-2-C-methyl-D-erythritol + diphosphate [RHEA:13429]
Step 3 of 6: 4-(cytidine 5'-diphospho)-2-C-methyl-D-erythritol kinase (EC 2.7.1.148). Genes: ispE (SAMN05660420_01500, A0A1H3ZEY8)
  4-CDP-2-C-methyl-D-erythritol + ATP = 4-CDP-2-C-methyl-D-erythritol 2-phosphate + ADP + H(+) [RHEA:18437]
Step 4 of 6: 2-C-methyl-D-erythritol 2,4-cyclodiphosphate synthase (EC 4.6.1.12). Genes: ispF (SAMN05660420_01957, A0A1H4ARR9)
  4-CDP-2-C-methyl-D-erythritol 2-phosphate = 2-C-methyl-D-erythritol 2,4-cyclic diphosphate + CMP [RHEA:23864]
Step 5 of 6: (E)-4-hydroxy-3-methylbut-2-enyl-diphosphate synthase (flavodoxin) (EC 1.17.7.3). Genes: ispG (SAMN05660420_00568, A0A1H3WAJ8)
  (2E)-4-hydroxy-3-methylbut-2-enyl diphosphate + oxidized [flavodoxin] + H2O + 2 H(+) = 2-C-methyl-D-erythritol 2,4-cyclic diphosphate + reduced [flavodoxin] [RHEA:43604]
Step 6 of 6: 4-hydroxy-3-methylbut-2-enyl diphosphate reductase (EC 1.17.7.4). Genes: ispH (SAMN05660420_03041, A0A1H4DPY0)
  dimethylallyl diphosphate + 2 oxidized [2Fe-2S]-[ferredoxin] + H2O = (2E)-4-hydroxy-3-methylbut-2-enyl diphosphate + 2 reduced [2Fe-2S]-[ferredoxin] + 2 H(+) [RHEA:24825]
  isopentenyl diphosphate + 2 oxidized [2Fe-2S]-[ferredoxin] + H2O = (2E)-4-hydroxy-3-methylbut-2-enyl diphosphate + 2 reduced [2Fe-2S]-[ferredoxin] + 2 H(+) [RHEA:24488]

Pathway: isopentenyl diphosphate biosynthesis via DXP pathway (isoprenoid biosynthesis) in Desulfuromusa kysingii.
